Organism: Cyanoderma ruficeps. Proteins placed by automatic annotation (unreviewed entries).

Sub-pathway: L-homocysteine from S-adenosyl-L-homocysteine
Step 1 of 1: adenosylhomocysteinase (EC 3.13.2.1). Genes: ENSCRFG00000013990.1 (A0A8C3RAC6), ENSCRFG00000014740.1 (A0A8C3REE2)
  S-adenosyl-L-homocysteine + H2O = L-homocysteine + adenosine [RHEA:21708]

Pathway: L-homocysteine biosynthesis (amino-acid biosynthesis) in Cyanoderma ruficeps.
